Organism: Sulfurirhabdus autotrophica. Proteins placed by automatic annotation (unreviewed entries).

Sub-pathway: D-alanine from L-alanine
Step 1 of 1: alanine racemase (EC 5.1.1.1). Genes: EDC63_10545 (A0A4R3Y6D3)
  L-alanine = D-alanine [RHEA:20249]

Pathway: D-alanine biosynthesis (amino-acid biosynthesis) in Sulfurirhabdus autotrophica.
